Quorum sensing - Kangiella sediminilitoris
KEGG pathway ksd02024
Organism: Kangiella sediminilitoris (Prokaryotes > Bacteria > other Gammaproteobacteria > Kangiella)
Genes are placed on KEGG's reference pathway by orthology. The organism may not use every step.
Class: Cellular Processes > Cellular community - prokaryotes

[Genes]
  KS2013_1911: RNA-binding protein Hfq [K03666]
  KS2013_1372: Chorismate binding-like protein [K01657; EC 4.1.3.27]
  KS2013_1371: Glutamine amidotransferase of anthranilate synthase [K01658; EC 4.1.3.27]
  KS2013_93: Glutamine amidotransferase of anthranilate synthase [K01658; EC 4.1.3.27]
  KS2013_468: phospho-2-dehydro-3-deoxyheptonate aldolase [K01626; EC 2.5.1.54]
  KS2013_1173: AMP-dependent synthetase and ligase [K01897; EC 6.2.1.3]
  KS2013_1189: AMP-dependent synthetase and ligase [K01897; EC 6.2.1.3]
  KS2013_576: hypothetical protein [K01897; EC 6.2.1.3]
  KS2013_94: Transcriptional regulator, Crp/Fnr family [K10914]
  KS2013_2047: GTP cyclohydrolase-2 [K01497; EC 3.5.4.25]
  KS2013_1951: Riboflavin biosynthesis protein RibD [K11752; EC 3.5.4.26, 1.1.1.193]
  KS2013_337: RND efflux system, outer membrane lipoprotein, NodT family [K18139]
  KS2013_2334: Membrane protein insertase YidC [K03217]
  KS2013_119: Peptidase S8 and S53 subtilisin kexin sedolisin [K14645; EC 3.4.21.-]
  KS2013_120: peptidase S8 [K14645; EC 3.4.21.-]
  KS2013_351: Peptidase S8 and S53 subtilisin kexin sedolisin [K14645; EC 3.4.21.-]
  KS2013_809: Subtilisin-like serine protease-like protein [K14645; EC 3.4.21.-]
  KS2013_2000: Protein translocase subunit SecE [K03073]
  KS2013_262: Preprotein translocase, SecG subunit [K03075]
  KS2013_1965: Protein translocase subunit SecY [K03076]
  KS2013_1285: preprotein translocase subunit YajC [K03210]
  KS2013_1747: Protein translocase subunit SecA [K03070; EC 7.4.2.8]
  KS2013_2261: cell division protein FtsY [K03110]
  KS2013_318: Protein-export protein SecB [K03071]
  KS2013_1556: signal recognition particle protein Srp54 [K03106; EC 3.6.5.4]
  KS2013_321: Two component transcriptional regulator, Fis family [K02490]
